familial adenomatous polyposis 3
Mus musculus, Rat Genome Database disease ontology annotations

A familial adenomatous polyposis that has material basis in homozygous or compound heterozygous mutation in the NTHL1 gene on chromosome 16p13.

Identifier: DOID:0080411
Synonyms: FAP3; NTHL1-DEFICIENCY TUMOR PREDISPOSITION SYNDROME; NTHL1-RELATED CONDITION; NTHL1-RELATED DISORDERS
Parent terms: is a familial adenomatous polyposis; is a autosomal recessive disease
Evidence codes: ISO sequence orthology

Genes annotated directly (1):
- Nthl1 (nth (endonuclease III)-like 1 (E.coli)): ISO from OMIM; ISO from ClinVar PMID:12840008
